Pathway: RNA degradation - Streptomyces fildesensis DSM 41987
KEGG pathway sfil03018
Organism: Streptomyces fildesensis DSM 41987 (Prokaryotes > Bacteria > Actinomycetota > Kitasatosporales)
Projected from a reference pathway through KEGG orthologs, so not all of it need apply to this organism.
Only part of this genome's gene assignments is listed here.
Class: Genetic Information Processing > Folding, sorting and degradation

The correct processing, quality control and turnover of cellular RNA molecules are critical to many aspects in the expression of genetic information. In eukaryotes, two major pathways of mRNA decay exist and both pathways are initiated by poly(A) shortening of the mRNA. In the 5' to 3' pathway, this is followed by decapping which then permits the 5' to 3' exonucleolytic degradation of transcripts. In the 3' to 5' pathway, the exosome, a large multisubunit complex, plays a key role. The exosome exists in archaeal cells, too. In bacteria, endoribonuclease E, a key enzyme involved in RNA decay and processing, organizes a protein complex called degradosome. RNase E or R interacts with the phosphate-dependent exoribonuclease polynucleotide phosphorylase, DEAD-box helicases, and additional factors in the RNA-degrading complex.

## Genes
* rho (ACQFX6_26675): transcription termination factor Rho [K03628]
* ppk2 (ACQFX6_01600): polyphosphate kinase [K22468; EC 2.7.4.34]
